Pyruvate fermentation to lactate in Neodrepanis coruscans

Class: Fermentation. Proteins placed by automatic annotation (unreviewed entries).

Sub-pathway: (S)-lactate from pyruvate
Step 1 of 1: L-lactate dehydrogenase (EC 1.1.1.27). Genes: Ldhb (NEOCOR_R05503, A0A7L2RBN8), Ldha (NEOCOR_R00196, A0A7L2REB8)
  (S)-lactate + NAD(+) = pyruvate + NADH + H(+) [RHEA:23444]
